Organism: Lupinus albus
Source: MapMan bin assignment (PLAZA 5.0)

Genes assigned to this bin (4):
Lalb_Chr15g0087481, Lalb_Chr05g0223371, Lalb_Chr18g0048931, Lalb_Chr18g0056271

MapMan bin: Protein homeostasis > ubiquitin-proteasome system > membrane-associated protein degradation > ER-associated protein degradation (ERAD) > substrate extraction > membrane protein retrotranslocase (DFM1)
Identifier: 19.2.4.2.2.2
Parent bin: Protein homeostasis > ubiquitin-proteasome system > membrane-associated protein degradation > ER-associated protein degradation (ERAD) > substrate extraction
